L-lysine biosynthesis via DAP pathway in Candidatus Tremblayella phenacoccinincola

Class: Amino-acid biosynthesis. Proteins placed by automatic annotation (unreviewed entries).

Sub-pathway: (S)-tetrahydrodipicolinate from L-aspartate
Step 3 of 4: 4-hydroxy-tetrahydrodipicolinate synthase (EC 4.3.3.7). Genes: dapA (TPPER_00107, A0A2G0V733)
  L-aspartate 4-semialdehyde + pyruvate = (2S,4S)-4-hydroxy-2,3,4,5-tetrahydrodipicolinate + H2O + H(+) [RHEA:34171]
Step 4 of 4: 4-hydroxy-tetrahydrodipicolinate reductase (EC 1.17.1.8). Genes: dapB (TPPER_00095, A0A2G0V742)
  (S)-2,3,4,5-tetrahydrodipicolinate + NAD(+) + H2O = (2S,4S)-4-hydroxy-2,3,4,5-tetrahydrodipicolinate + NADH + H(+) [RHEA:35323]
  (S)-2,3,4,5-tetrahydrodipicolinate + NADP(+) + H2O = (2S,4S)-4-hydroxy-2,3,4,5-tetrahydrodipicolinate + NADPH + H(+) [RHEA:35331]
